Carbon metabolism in Ogataea polymorpha
Subsystem of modelHpoBIGG (hanpo-GEM), a genome-scale metabolic model of Ogataea polymorpha. It holds 92 reactions and 92 genes.

- acetate + ATP + CoA -> acetyl-CoA + AMP + diphosphate in the cytoplasm. acetyl-CoA synthetase (EC 6.2.1.1), encoded by Hanpo2_15301 or Hanpo2_15387. PMID 8910545. KEGG R00235. Included by getModelFromHomology
- 2 acetyl-CoA <-> acetoacetyl-CoA + CoA in the cytoplasm. acetyl-CoA C-acetyltransferase (EC 2.3.1.9), encoded by Hanpo2_16634. Included by getModelFromHomology
- acetyl-CoA + glyoxylate + H2O -> (S)-malate + CoA + H+ in the cytoplasm. malate synthase (EC 2.3.3.9), encoded by Hanpo2_98584. KEGG R00472. Included by getModelFromHomology
- fumarate + H2O <-> (S)-malate in the cytoplasm. fumarase, cytoplasmic (EC 4.2.1.2), encoded by Hanpo2_16971. PMID 11585823, 20231875. KEGG R01082. Included by getModelFromHomology
- (S)-malate + NAD <-> H+ + NADH + oxaloacetate in the cytoplasm. malate dehydrogenase, cytoplasmic (EC 1.1.1.37), encoded by Hanpo2_16957 or Hanpo2_83598. PMID 11914276. KEGG R00342. Included by getModelFromHomology
- 2-oxoglutarate + L-aspartate <-> L-glutamate + oxaloacetate in the cytoplasm. aspartate transaminase (EC 2.6.1.1), encoded by Hanpo2_15884 or Hanpo2_96725. PMID 1859361. KEGG R00355. Included by getModelFromHomology
- ATP + oxaloacetate -> ADP + CO2 + phosphoenolpyruvate in the cytoplasm. phosphoenolpyruvate carboxykinase (EC 4.1.1.49), encoded by Hanpo2_9224. KEGG R00341. Included by getModelFromHomology
- 2-phospho-D-glyceric acid <-> H2O + phosphoenolpyruvate in the cytoplasm. enolase (EC 4.2.1.11), encoded by Hanpo2_25347. PMID 7520111. KEGG R00658. Included by getModelFromHomology
- ADP + H+ + phosphoenolpyruvate -> ATP + pyruvate in the cytoplasm. pyruvate kinase (EC 2.7.1.40), encoded by Hanpo2_15725. PMID 6185493. KEGG R00200. Included by getModelFromHomology
- ATP + bicarbonate + pyruvate -> ADP + H+ + oxaloacetate + phosphate in the cytoplasm. pyruvate carboxylase (EC 6.4.1.1), encoded by Hanpo2_87688 or Hanpo2_93142 or Hanpo2_98553. KEGG R00344. Included by getModelFromHomology
- 3-phospho-hydroxypyruvate + L-glutamate -> 2-oxoglutarate + 3-phospho-serine in the cytoplasm. phosphoserine transaminase (EC 2.6.1.52), encoded by Hanpo2_87507. PMID 8017107. KEGG R04173. Included by getModelFromHomology
- isocitrate + NADP(+) <-> 2-oxoglutarate + CO2 + NADPH in the cytoplasm. isocitrate dehydrogenase (NADP) (EC 1.1.1.42), encoded by Hanpo2_16487 or Hanpo2_75230. PMID 9175438. Included by getModelFromHomology
- 2-oxoglutarate + erythro-4-hydroxy-L-glutamic acid -> 4-hydroxy-2-oxoglutarate + L-glutamate in the cytoplasm. L-erythro-4-hydroxyglutamate:2-oxoglutarate aminotransferase (EC 2.6.1.1), encoded by Hanpo2_15884 or Hanpo2_96725. Included by getModelFromHomology
- 3-phospho-serine + H2O -> L-serine + phosphate in the cytoplasm. phosphoserine phosphatase (L-serine) (EC 3.1.3.3), encoded by Hanpo2_15453 or Hanpo2_16553. PMID 1326413. KEGG R00582. Included by getModelFromHomology
- L-serine + THF <-> 5,10-methylenetetrahydrofolate + H2O + L-glycine in the cytoplasm. glycine hydroxymethyltransferase (EC 2.1.2.1), encoded by Hanpo2_16103 or Hanpo2_24994. PMID 8852837. KEGG R00945. Included by getModelFromHomology
- 5,10-methylenetetrahydrofolate + 2 H+ + NADPH -> 5-methyltetrahydrofolate + NADP(+) in the cytoplasm. 5,10-methylenetetrahydrofolate reductase (NADPH) (EC 1.5.1.20), encoded by Hanpo2_17575 or Hanpo2_91824. PMID 21623372. KEGG R01224. Included by getModelFromHomology
- D-glucose 6-phosphate + NADP(+) -> 6-O-phosphono-D-glucono-1,5-lactone + H+ + NADPH in the cytoplasm. glucose 6-phosphate dehydrogenase (EC 1.1.1.49), encoded by Hanpo2_16324. PMID 2269430. KEGG R00835. Included by getModelFromHomology
- 6-O-phosphono-D-glucono-1,5-lactone + H2O -> 6-phospho-D-gluconate + H+ in the cytoplasm. 6-phosphogluconolactonase (EC 3.1.1.31), encoded by Hanpo2_75091 or Hanpo2_91784. PMID 14454532. KEGG R02035. Included by getModelFromHomology
- 6-phospho-D-gluconate + NADP(+) -> CO2 + D-ribulose 5-phosphate + NADPH in the cytoplasm. phosphogluconate dehydrogenase (EC 1.1.1.44), encoded by Hanpo2_17455. PMID 24626. KEGG R01528. Included by getModelFromHomology
- D-ribulose 5-phosphate <-> ribose-5-phosphate in the cytoplasm. ribose-5-phosphate isomerase (EC 5.3.1.6), encoded by Hanpo2_15401 or Hanpo2_6412. PMID 9763699. Included by getModelFromHomology
- ATP + ribose-5-phosphate -> AMP + H+ + PRPP in the cytoplasm. phosphoribosylpyrophosphate synthetase (EC 2.7.6.1), encoded by (Hanpo2_91557 and Hanpo2_101532) or Hanpo2_101532 or Hanpo2_81312 or Hanpo2_82340 or Hanpo2_91557. PMID 10212224. Included by getModelFromHomology
- D-xylulose 5-phosphate + ribose-5-phosphate <-> glyceraldehyde 3-phosphate + sedoheptulose 7-phosphate in the cytoplasm. transketolase 1 (EC 2.2.1.1), encoded by Hanpo2_103232 or Hanpo2_16032 or Hanpo2_95557. PMID 8268320. Included by getModelFromHomology
- D-fructose 1,6-bisphosphate <-> dihydroxyacetone phosphate + glyceraldehyde 3-phosphate in the cytoplasm. fructose-bisphosphate aldolase (EC 4.1.2.13), encoded by Hanpo2_100096. PMID 8435847. Included by getModelFromHomology
- D-fructose 1-phosphate <-> D-glyceraldehyde + dihydroxyacetone phosphate in the cytoplasm. D-fructose 1-phosphate D-glyceraldehyde-3-phosphate-lyase (EC 4.1.2.13), encoded by Hanpo2_100096. KEGG R02568. Included by getModelFromHomology
- sedoheptulose 1,7-bisphosphate <-> D-erythrose 4-phosphate + dihydroxyacetone phosphate in the cytoplasm. sedoheptulose 1,7-bisphosphate D-glyceraldehyde-3-phosphate-lyase (EC 4.1.2.13), encoded by Hanpo2_100096. KEGG R01829. Included by getModelFromHomology
- glyceraldehyde 3-phosphate + sedoheptulose 7-phosphate <-> D-erythrose 4-phosphate + D-fructose 6-phosphate in the cytoplasm. transaldolase (EC 2.2.1.2), encoded by Hanpo2_17502 or Hanpo2_17504. PMID 8300619. Included by getModelFromHomology
- D-erythrose 4-phosphate + D-xylulose 5-phosphate <-> D-fructose 6-phosphate + glyceraldehyde 3-phosphate in the cytoplasm. transketolase 2 (EC 2.2.1.1), encoded by Hanpo2_103232 or Hanpo2_16032 or Hanpo2_95557. Included by getModelFromHomology
- D-glucose 6-phosphate <-> D-fructose 6-phosphate in the cytoplasm. glucose-6-phosphate isomerase (EC 5.3.1.9), encoded by Hanpo2_15567. PMID 8435847. KEGG R00771. Included by getModelFromHomology
- ATP + D-fructose 6-phosphate -> ADP + D-fructose 1,6-bisphosphate + H+ in the cytoplasm. phosphofructokinase (EC 2.7.1.11), encoded by (Hanpo2_16992 and Hanpo2_15722) or Hanpo2_15722 or Hanpo2_16992. PMID 3007939. KEGG R00756. Included by getModelFromHomology
- D-fructose 1,6-bisphosphate + H2O -> D-fructose 6-phosphate + phosphate in the cytoplasm. fructose-bisphosphatase (EC 3.1.3.11), encoded by Hanpo2_16585. KEGG R00762. Included by getModelFromHomology
- glyceraldehyde 3-phosphate + NAD + phosphate <-> 1,3-bisphospho-D-glycerate + H+ + NADH in the cytoplasm. glyceraldehyde-3-phosphate dehydrogenase (EC 1.2.1.12), encoded by Hanpo2_89929. PMID 3905788. Included by getModelFromHomology
- 1,3-bisphospho-D-glycerate <-> 2,3-bisphospho-D-glyceric acid + H+ in the cytoplasm. diphosphoglyceromutase (EC 5.4.2.11), encoded by Hanpo2_11645 or Hanpo2_82924. PMID 6313356. KEGG R01662. Included by getModelFromHomology
- 1,3-bisphospho-D-glycerate + ADP <-> 3-phosphonato-D-glycerate(3-) + ATP in the cytoplasm. phosphoglycerate kinase (EC 2.7.2.3), encoded by Hanpo2_102344. PMID 6347186. KEGG R01512. Included by getModelFromHomology
- 3-phosphonato-D-glycerate(3-) + NAD -> 3-phospho-hydroxypyruvate + H+ + NADH in the cytoplasm. phosphoglycerate dehydrogenase (EC 1.1.1.399, 1.1.1.95), encoded by Hanpo2_17060. PMID 12525494. KEGG R01513. Included by getModelFromHomology
- 3-phosphonato-D-glycerate(3-) <-> 2-phospho-D-glyceric acid in the cytoplasm. phosphoglycerate mutase (EC 5.4.2.11), encoded by Hanpo2_11645 or Hanpo2_15189 or Hanpo2_82924. PMID 3033435. KEGG R01518. Included by getModelFromHomology
- dihydroxyacetone phosphate <-> glyceraldehyde 3-phosphate in the cytoplasm. triose-phosphate isomerase (EC 5.3.1.1), encoded by Hanpo2_44849. PMID 6759603. Included by getModelFromHomology
- ATP + sedoheptulose 7-phosphate -> ADP + H+ + sedoheptulose 1,7-bisphosphate in the cytoplasm. phosphofructokinase (s7p) (EC 2.7.1.11), encoded by (Hanpo2_16992 and Hanpo2_15722) or Hanpo2_15722 or Hanpo2_16992. KEGG R01843. Included by getModelFromHomology
- sedoheptulose 1,7-bisphosphate -> phosphate + sedoheptulose 7-phosphate in the cytoplasm. sedoheptulose bisphosphatase (EC 3.1.3.37), encoded by Hanpo2_98346. PMID 21663798, 22672422. KEGG R01845. Included by getModelFromHomology
- D-ribulose 5-phosphate <-> D-xylulose 5-phosphate in the cytoplasm. ribulose 5-phosphate 3-epimerase (EC 5.1.3.1), encoded by Hanpo2_48948. PMID 9032985. KEGG R01529. Included by getModelFromHomology
- 2 acetyl-CoA -> acetoacetyl-CoA + CoA in the cytoplasm. acetyl-CoA C-acetyltransferase (EC 2.3.1.9), encoded by Hanpo2_16634 or Hanpo2_93183. Rhea 21036; KEGG R00238; MetaNetX MNXR95194. Included by getModelFromHomology
- acetate + ATP + CoA -> acetyl-CoA + AMP + diphosphate in the mitochondrion. acetyl-CoA synthetase (EC 6.2.1.1), encoded by Hanpo2_15301 or Hanpo2_15387. KEGG R00235. Included by getModelFromHomology
- 2 acetyl-CoA <-> acetoacetyl-CoA + CoA in the mitochondrion. acetyl-CoA C-acetyltransferase (EC 2.3.1.9), encoded by Hanpo2_16634. Included by getModelFromHomology
- acetyl-CoA + H2O + oxaloacetate -> citrate + CoA + H+ in the mitochondrion. citrate synthase (EC 2.3.3.1), encoded by Hanpo2_16058. PMID 9140965. Included by getModelFromHomology
- citrate <-> cis-aconitate + H2O in the mitochondrion. citrate to cis-aconitate(3-) (EC 4.2.1.3), encoded by Hanpo2_17490 or Hanpo2_86856. PMID 21623372. KEGG R01325. Included by getModelFromHomology
- cis-aconitate + H2O <-> isocitrate in the mitochondrion. cis-aconitate(3-) to isocitrate (EC 4.2.1.3), encoded by Hanpo2_17490 or Hanpo2_86856. PMID 21623372. KEGG R01900. Included by getModelFromHomology
- isocitrate + NAD -> 2-oxoglutarate + CO2 + NADH in the mitochondrion. isocitrate dehydrogenase (NAD+) (EC 1.1.1.41), encoded by (Hanpo2_92893 and Hanpo2_48849) or Hanpo2_48849 or Hanpo2_92893 or Hanpo2_95351. PMID 1644826. KEGG R00709. Included by getModelFromHomology
- 2-oxoglutarate + L-alanine <-> L-glutamate + pyruvate in the mitochondrion. L-alanine transaminase (EC 2.6.1.2), encoded by Hanpo2_13274. KEGG R00258. Included by getModelFromHomology
- L-glutamate + oxaloacetate -> 2-oxoglutarate + L-aspartate in the mitochondrion. aspartate transaminase (EC 2.6.1.1), encoded by Hanpo2_15884 or Hanpo2_96725. PMID 1482685. KEGG R00355. Included by getModelFromHomology
- 2-oxoglutarate + erythro-4-hydroxy-L-glutamic acid -> 4-hydroxy-2-oxoglutarate + L-glutamate in the mitochondrion. L-erythro-4-hydroxyglutamate:2-oxoglutarate aminotransferase (EC 2.6.1.1), encoded by Hanpo2_15884 or Hanpo2_96725. Included by getModelFromHomology
- 2-oxoglutarate + H+ + lipoamide -> CO2 + S(8)-succinyldihydrolipoamide in the mitochondrion. oxoglutarate dehydrogenase (lipoamide) (EC 1.2.4.2, 1.8.1.4, 2.3.1.61), encoded by (Hanpo2_17478 and Hanpo2_91309 and Hanpo2_17421) or Hanpo2_17421 or (Hanpo2_17478 and Hanpo2_91309 and Hanpo2_17421). PMID 10224250. Included by getModelFromHomology
- CoA + S(8)-succinyldihydrolipoamide -> dihydrolipoamide + succinyl-CoA in the mitochondrion. oxoglutarate dehydrogenase (dihydrolipoamide S-succinyltransferase) (EC 1.2.4.2, 1.8.1.4, 2.3.1.61), encoded by (Hanpo2_17478 and Hanpo2_91309 and Hanpo2_17421) or Hanpo2_17421 or (Hanpo2_17478 and Hanpo2_91309 and Hanpo2_17421). PMID 2178788. Included by getModelFromHomology
- dihydrolipoamide + NAD -> H+ + lipoamide + NADH in the mitochondrion. glycine-cleavage complex (lipoamide) (EC 1.2.4.2, 1.4.4.2, 1.8.1.4, 2.1.2.10, 2.3.1.61), encoded by (Hanpo2_17478 and Hanpo2_91309 and Hanpo2_17421) or Hanpo2_17421 or (Hanpo2_17478 and Hanpo2_91309 and Hanpo2_17421). KEGG R01698. Included by getModelFromHomology
- ADP + phosphate + succinyl-CoA -> ATP + CoA + succinate in the mitochondrion. succinate-CoA ligase (ADP-forming) (EC 6.2.1.5), encoded by Hanpo2_17475 and Hanpo2_52668. PMID 9874242. KEGG R00405. Included by getModelFromHomology
- succinate + ubiquinone-6 <-> fumarate + ubiquinol-6 in the mitochondrion. succinate dehydrogenase (ubiquinone-6) (EC 1.3.5.1), encoded by (Hanpo2_7791 and Hanpo2_15471 and Hanpo2_15785 and Hanpo2_99253) or (Hanpo2_7791 and Hanpo2_15785 and Hanpo2_15471 and Hanpo2_99253) or Hanpo2_102895. PMID 9929002. Included by getModelFromHomology
- fumarate + H2O <-> (S)-malate in the mitochondrion. fumarase (EC 4.2.1.2), encoded by Hanpo2_16971. PMID 9627400. KEGG R01082. Included by getModelFromHomology
- (S)-malate + NAD <-> H+ + NADH + oxaloacetate in the mitochondrion. malate dehydrogenase (EC 1.1.1.37), encoded by Hanpo2_16957 or Hanpo2_83598. PMID 9175438. KEGG R00342. Included by getModelFromHomology
- H2O + oxaloacetate + propionyl-CoA -> 2-methylcitrate + CoA + H+ in the mitochondrion. 2-methylcitrate synthase (EC 2.3.3.1), encoded by Hanpo2_16058. PMID 16332871. KEGG R00931. Included by getModelFromHomology
- (S)-malate + NAD -> CO2 + NADH + pyruvate in the mitochondrion. malic enzyme (NAD) (EC 1.1.1.38), encoded by Hanpo2_16261. PMID 9603875, 15491864, 22851014. KEGG R00214. Included by getModelFromHomology
- CoA + NAD + pyruvate -> acetyl-CoA + CO2 + NADH in the mitochondrion. pyruvate dehydrogenase (EC 1.2.4.1, 1.8.1.4, 2.3.1.12), encoded by (Hanpo2_15670 and Hanpo2_16822 and Hanpo2_91309 and Hanpo2_16409 and Hanpo2_15951) or Hanpo2_16409 or Hanpo2_17478. PMID 8433986. KEGG R00209. Included by getModelFromHomology
- 2 acetyl-CoA -> acetoacetyl-CoA + CoA in the mitochondrion. acetyl-CoA C-acetyltransferase (EC 2.3.1.9), encoded by Hanpo2_16634 or Hanpo2_93183. Rhea 21036; KEGG R00238; MetaNetX MNXR95194. Included by getModelFromHomology
- (S)-malate + NADP(+) -> CO2 + NADPH + pyruvate in the mitochondrion. malic enzyme (NADP) (EC 1.1.1.38), encoded by Hanpo2_16261. PMID 9603875, 15491864, 22851014. KEGG R00214. Included by getModelFromHomology
- isocitrate + NADP(+) -> 2-oxoglutarate + CO2 + NADPH in the mitochondrion. isocitrate dehydrogenase (EC 1.1.1.42), encoded by Hanpo2_16487 or Hanpo2_75230. PMID 1989987, 8099357. KEGG R00267. Included by getModelFromHomology
- acetate + ATP + CoA -> acetyl-CoA + AMP + diphosphate in the nucleus. acetyl-CoA synthetase nuclear (EC 6.2.1.1), encoded by Hanpo2_15301 or Hanpo2_15387. PMID 16857587. KEGG R00235. Included by getModelFromHomology
- 2-methylbutanal + H+ + NADH -> 2-methylbutanol + NAD in the cytoplasm. aldehyde dehydrogenase (2-methylbutanol, NAD) (EC 1.1.1.-, 1.1.1.1, 1.1.1.284), encoded by Hanpo2_15412 or Hanpo2_82460 or Hanpo2_97210. PMID 12702265. Included by getModelFromHomology
- H+ + NADH + phenylacetaldehyde -> 2-phenylethanol + NAD in the cytoplasm. aldehyde dehydrogenase (2-phenylethanol, NAD) (EC 1.1.1.-, 1.1.1.1, 1.1.1.284), encoded by Hanpo2_15412 or Hanpo2_82460 or Hanpo2_97210. PMID 12702265. KEGG R02611. Included by getModelFromHomology
- 3-methylbutanal + H+ + NADH -> isoamylol + NAD in the cytoplasm. aldehyde dehydrogenase (isoamyl alcohol, NAD) (EC 1.1.1.-, 1.1.1.1, 1.1.1.284), encoded by Hanpo2_15412 or Hanpo2_82460 or Hanpo2_97210. PMID 12702265. KEGG R05685. Included by getModelFromHomology
- H+ + isobutyraldehyde + NADH -> isobutanol + NAD in the cytoplasm. aldehyde dehydrogenase (isobutyl alcohol, NAD) (EC 1.1.1.-, 1.1.1.1, 1.1.1.284), encoded by Hanpo2_15412 or Hanpo2_82460 or Hanpo2_97210. PMID 12702265. Included by getModelFromHomology
- H+ + indol-3-ylacetaldehyde + NADH -> NAD + tryptophol in the cytoplasm. aldehyde dehydrogenase (tryptophol, NAD) (EC 1.1.1.-, 1.1.1.1, 1.1.1.284), encoded by Hanpo2_15412 or Hanpo2_82460 or Hanpo2_97210. PMID 12702265. KEGG R02679. Included by getModelFromHomology
- 2 hydrogen peroxide -> 2 H2O + oxygen in the cytoplasm. catalase (EC 1.11.1.6), encoded by Hanpo2_95533. PMID 3536508. Included by getModelFromHomology
- 2 hydrogen peroxide -> 2 H2O + oxygen in the peroxisome. catalase (EC 1.11.1.6), encoded by Hanpo2_95533. PMID 9931255. Included by getModelFromHomology
- citrate <-> cis-aconitate + H2O in the cytoplasm. citrate to cis-aconitate(3-), cytoplasmic (EC 4.2.1.3), encoded by Hanpo2_17490 or Hanpo2_86856. PMID 15975908. KEGG R01325. Included by getModelFromHomology
- cis-aconitate + H2O <-> isocitrate in the cytoplasm. cis-aconitate(3-) to isocitrate (EC 4.2.1.3), encoded by Hanpo2_17490 or Hanpo2_86856. PMID 15975908. Included by getModelFromHomology
- isocitrate -> glyoxylate + succinate in the cytoplasm. isocitrate lyase (EC 4.1.3.1, 4.1.3.30), encoded by Hanpo2_17519 or Hanpo2_23470 or Hanpo2_86209. KEGG R00479. Included by getModelFromHomology
- glyoxylate + L-alanine -> L-glycine + pyruvate in the cytoplasm. alanine glyoxylate aminotransferase (EC 2.6.1.44), encoded by Hanpo2_99179. KEGG R00369. Included by getModelFromHomology
- ATP + glycerone -> ADP + dihydroxyacetone phosphate + H+ in the cytoplasm. dihydroxyacetone kinase (EC 2.7.1.28, 2.7.1.29), encoded by Hanpo2_100799 or Hanpo2_50813. KEGG R01011. Included by getModelFromHomology
- L-serine + THF <-> 5,10-methylenetetrahydrofolate + H2O + L-glycine in the mitochondrion. glycine hydroxymethyltransferase (EC 2.1.2.1), encoded by Hanpo2_16103 or Hanpo2_24994. PMID 22672422, 8852837. KEGG R00945. Included by getModelFromHomology
- isocitrate + NADP(+) -> 2-oxoglutarate + CO2 + NADPH in the peroxisome. isocitrate dehydrogenase (NADP+), peroxisomal (EC 1.1.1.42), encoded by Hanpo2_16487 or Hanpo2_75230. PMID 9175438. KEGG R00267. Included by getModelFromHomology
- 2-oxoglutarate + L-aspartate <-> L-glutamate + oxaloacetate in the peroxisome. aspartate transaminase (EC 2.6.1.1), encoded by Hanpo2_15884 or Hanpo2_96725. PMID 9288922. KEGG R00355. Included by getModelFromHomology
- 3-(4-hydroxyphenyl)pyruvate + L-glutamate -> 2-oxoglutarate + L-tyrosine in the peroxisome. tyrosine transaminase (EC 2.6.1.1), encoded by Hanpo2_15884 or Hanpo2_96725. KEGG R00734. Included by getModelFromHomology
- 2-oxoglutarate + erythro-4-hydroxy-L-glutamic acid -> 4-hydroxy-2-oxoglutarate + L-glutamate in the peroxisome. L-erythro-4-hydroxyglutamate:2-oxoglutarate aminotransferase (EC 2.6.1.1), encoded by Hanpo2_15884 or Hanpo2_96725. Included by getModelFromHomology
- acetyl-CoA + H2O + oxaloacetate -> citrate + CoA + H+ in the peroxisome. citrate synthase, peroxisomal (EC 2.3.3.16), encoded by Hanpo2_16058. PMID 10587442. Included by getModelFromHomology
- (S)-malate + NAD <-> H+ + NADH + oxaloacetate in the peroxisome. malate dehydrogenase, peroxisomal (EC 1.1.1.37), encoded by Hanpo2_16957 or Hanpo2_83598. PMID 9175438. KEGG R00342. Included by getModelFromHomology
- ATP + CoA + itaconate <-> ADP + itaconyl-CoA + phosphate in the mitochondrion. itaconate-CoA ligase (ADP-forming) (EC 6.2.1.5), encoded by Hanpo2_17475 and Hanpo2_52668. PMID 9874242. KEGG R02404. Included by getModelFromHomology
- L-threonine -> 2-oxobutanoate + ammonium in the mitochondrion. L-threonine deaminase (EC 4.3.1.19), encoded by Hanpo2_15860. PMID 3289762. Included by getModelFromHomology
- acetyl-CoA + glyoxylate + H2O -> (S)-malate + CoA + H+ in the peroxisome. malate synthase (EC 2.3.3.9), encoded by Hanpo2_98584. PMID 11846793. KEGG R00472. Included by getModelFromHomology
- (2S,3R)-3-hydroxybutane-1,2,3-tricarboxylic acid -> pyruvate + succinate in the mitochondrion. methylisocitrate lyase (EC 4.1.3.30), encoded by Hanpo2_17519 or Hanpo2_23470 or Hanpo2_86209. PMID 16332871. KEGG R00409. Included by getModelFromHomology
- ATP + D-fructose -> ADP + D-fructose 6-phosphate + H+ in the cytoplasm. hexokinase (D-fructose:ATP) (EC 2.7.1.1), encoded by Hanpo2_51058 or Hanpo2_99403. KEGG R00760. Included by getModelFromHomology
- ATP + D-glucose -> ADP + D-glucose 6-phosphate + H+ in the cytoplasm. hexokinase (D-glucose:ATP) (EC 2.7.1.1, 2.7.1.2), encoded by Hanpo2_51058 or Hanpo2_99403. PMID 6394965. KEGG R00299. Included by getModelFromHomology
- ATP + D-mannose -> ADP + D-mannose 6-phosphate + H+ in the cytoplasm. hexokinase (D-mannose:ATP) (EC 2.7.1.1), encoded by Hanpo2_51058 or Hanpo2_99403. KEGG R01326. Included by getModelFromHomology
- formaldehyde + glutathione + NAD -> H+ + NADH + S-formylglutathione in the cytoplasm. formaldehyde dehydrogenase (EC 1.1.1.-, 1.1.1.1, 1.1.1.284), encoded by Hanpo2_97210. Included by getModelFromHomology
- H2O + S-formylglutathione <-> formate + glutathione + H+ in the cytoplasm. S-formylglutathione hydralase (EC 3.1.2.12), encoded by Hanpo2_16581. KEGG R00527. Included by getModelFromHomology
- formate + NAD -> CO2 + NADH in the cytoplasm. formate dehydrogenase (EC 1.2.1.2), encoded by Hanpo2_16510 or Hanpo2_80896. KEGG R00519. Included by getModelFromHomology